EMBL GEMs Actinoalloteichus hymeniacidonis HPA177 T DSM 45092 T: Purine and Pyrimidine Biosynthesis
Organism: Actinoalloteichus hymeniacidonis HPA177 T DSM 45092 T
21 reactions and 24 genes.
The model file names no subsystems; reactions are grouped by the subsystem or pathway that their identifiers have in BiGG, VMH, KEGG or MetaCyc, so a group may be only a fragment of its pathway.

reaction | equation | compartment | EC | gene rule | PMID
Adenylosuccinate synthase | L-Aspartate + GTP + IMP -> N6-(1,2-Dicarboxyethyl)-AMP + GDP + 2 H+ + Phosphate | cytosol | 6.3.4.4 | WP_069852833.1 | -
Adenylsuccinate lyase | N6-(1,2-Dicarboxyethyl)-AMP <-> AMP + Fumarate | cytosol | 4.3.2.2 | WP_069852809.1 | -
Adenylosuccinate lyase | (S)-2-[5-Amino-1-(5-phospho-D-ribosyl)imidazole-4-carboxamido]succinate <-> 5-Amino-1-(5-Phospho-D-ribosyl)imidazole-4-carboxamide + Fumarate | cytosol | 4.3.2.2 | WP_069852809.1 | -
Phosphoribosylaminoimidazolecarboxamide formyltransferase | 10-Formyltetrahydrofolate + 5-Amino-1-(5-Phospho-D-ribosyl)imidazole-4-carboxamide <-> 5-Formamido-1-(5-phospho-D-ribosyl)imidazole-4-carboxamide + 5,6,7,8-Tetrahydrofolate | cytosol | 2.1.2.3 | WP_069852398.1 | -
IMP cyclohydrolase | H2O + IMP <-> 5-Formamido-1-(5-phospho-D-ribosyl)imidazole-4-carboxamide | cytosol | 3.5.4.10 | WP_069852398.1 | -
Phosphoribosylglycinamide formyltransferase | 10-Formyltetrahydrofolate + N1-(5-Phospho-D-ribosyl)glycinamide <-> N2-Formyl-N1-(5-phospho-D-ribosyl)glycinamide + H+ + 5,6,7,8-Tetrahydrofolate | cytosol | 2.1.2.2 | WP_069852400.1 | -
Phosphoribosylformylglycinamidine synthase | ATP + N2-Formyl-N1-(5-phospho-D-ribosyl)glycinamide + L-Glutamine + H2O -> ADP + 2-(Formamido)-N1-(5-phospho-D-ribosyl)acetamidine + L-Glutamate + H+ + Phosphate | cytosol | 6.3.5.3 | WP_069852797.1 and WP_069854163.1 | -
Phosphoribosylaminoimidazole synthase | ATP + 2-(Formamido)-N1-(5-phospho-D-ribosyl)acetamidine -> ADP + 5-amino-1-(5-phospho-D-ribosyl)imidazole + 2 H+ + Phosphate | cytosol | 6.3.3.1 | WP_069854158.1 | -
Aspartate carbamoyltransferase | L-Aspartate + Carbamoyl phosphate -> N-Carbamoyl-L-aspartate + H+ + Phosphate | cytosol | 2.1.3.2 | WP_069848745.1 | -
Dihydroorotase | (S)-Dihydroorotate + H2O <-> N-Carbamoyl-L-aspartate + H+ | cytosol | 3.5.2.3 | WP_069848747.1 or WP_069849664.1 | -
CTP synthase (glutamine) | ATP + L-Glutamine + H2O + UTP -> ADP + CTP + L-Glutamate + 2 H+ + Phosphate | cytosol | 6.3.4.2 | WP_069850605.1 | -
Dihydoorotic acid dehydrogenase (quinone8) | (S)-Dihydroorotate + Ubiquinone-8 -> Orotate + Ubiquinol-8 | cytosol | - | WP_069852655.1 | -
Orotate phosphoribosyltransferase | Orotidine 5'-phosphate + Diphosphate <-> Orotate + 5-Phospho-alpha-D-ribose 1-diphosphate | cytosol | 2.4.2.10 | WP_069852885.1 | -
Glutamine phosphoribosyldiphosphate amidotransferase | L-Glutamine + H2O + 5-Phospho-alpha-D-ribose 1-diphosphate -> L-Glutamate + Diphosphate + 5-Phospho-beta-D-ribosylamine | cytosol | 2.4.2.14 | WP_069853504.1 or WP_069854159.1 | -
Phosphoribosylglycinamide synthase | ATP + Glycine + 5-Phospho-beta-D-ribosylamine <-> ADP + N1-(5-Phospho-D-ribosyl)glycinamide + H+ + Phosphate | cytosol | 6.3.4.13 | WP_069852830.1 | -
Dihydroorotic acid (menaquinone-8) | (S)-Dihydroorotate + Menaquinone 8 -> Menaquinol 8 + Orotate | cytosol | - | WP_069852655.1 | -
IMP dehydrogenase | H2O + IMP + NAD+ -> H+ + NADH + Xanthosine 5'-phosphate | cytosol | 1.1.1.205 | WP_069848972.1 or (WP_069852463.1 and WP_069853259.1 and WP_084643424.1) | -
GMP synthase | ATP + Ammonium + Xanthosine 5'-phosphate -> AMP + GMP + 2 H+ + Diphosphate | cytosol | 6.3.5.2 | WP_084643798.1 | -
GMP synthase | ATP + L-Glutamine + H2O + Xanthosine 5'-phosphate -> AMP + L-Glutamate + GMP + 2 H+ + Diphosphate | cytosol | 6.3.5.2 | WP_069852454.1 or WP_084643798.1 | -
Orotidine-5'-phosphate decarboxylase | H+ + Orotidine 5'-phosphate -> CO2 + UMP | cytosol | 4.1.1.23 | WP_069848753.1 | -
Phosphoribosylaminoimidazolesuccinocarboxamide synthase | 5-amino-1-(5-phospho-D-ribosyl)imidazole-4-carboxylate + L-Aspartate + ATP -> (S)-2-[5-Amino-1-(5-phospho-D-ribosyl)imidazole-4-carboxamido]succinate + ADP + H+ + Phosphate | cytosol | 6.3.2.6 | WP_069852802.1 | -